Organism: Candidatus Kryptobacter tengchongensis. Proteins placed by automatic annotation (unreviewed entries).

Sub-pathway: L-methionine from L-homocysteine (MetE route)
Step 1 of 1: 5-methyltetrahydropteroyltriglutamate--homocysteine S-methyltransferase (EC 2.1.1.14). Genes: metE (JGI24_00210, A0A656D3C9)
  5-methyltetrahydropteroyltri-L-glutamate + L-homocysteine = tetrahydropteroyltri-L-glutamate + L-methionine [RHEA:21196]

Pathway: L-methionine biosynthesis via de novo pathway (amino-acid biosynthesis) in Candidatus Kryptobacter tengchongensis.
